(R)-pantothenate biosynthesis in Bradyrhizobium pachyrhizi

Class: Cofactor biosynthesis. Proteins placed by automatic annotation (unreviewed entries).

Sub-pathway: (R)-pantoate from 3-methyl-2-oxobutanoate
Step 1 of 2: 3-methyl-2-oxobutanoate hydroxymethyltransferase (EC 2.1.2.11). Genes: panB (GPL21_16440, A0A844SI53)
  (6R)-5,10-methylene-5,6,7,8-tetrahydrofolate + 3-methyl-2-oxobutanoate + H2O = 2-dehydropantoate + (6S)-5,6,7,8-tetrahydrofolate [RHEA:11824]
Step 2 of 2: 2-dehydropantoate 2-reductase (EC 1.1.1.169). Genes: GPL21_06390 (A0A844SCH0), GPL21_22165 (A0A844SQR7), GPL21_06715 (A0A844SQT2), panE (GPL21_10285, A0A844SRE2), GPL21_34420 (A0A844SSW3), GPL21_37995 (A0A844SXY6), GPL21_24145 (A0A844SZA1)
  (R)-pantoate + NADP(+) = 2-dehydropantoate + NADPH + H(+) [RHEA:16233]

Sub-pathway: beta-alanine from L-aspartate
Step 1 of 1: aspartate 1-decarboxylase (EC 4.1.1.11). Genes: panD (GPL21_24850, A0A844SZN7)
  L-aspartate + H(+) = beta-alanine + CO2 [RHEA:19497]

Sub-pathway: (R)-pantothenate from (R)-pantoate and beta-alanine
Step 1 of 1: pantoate--beta-alanine ligase (AMP-forming) (EC 6.3.2.1). Genes: panC (GPL21_02550, A0A844SE85)
  (R)-pantoate + beta-alanine + ATP = (R)-pantothenate + AMP + diphosphate + H(+) [RHEA:10912]
